phosphate acquisition

Organism: Zea mays CML103
Source: MaizeGDB_E2P2_CML103 E2P2 pathway table (computationally predicted pathway/genome database)

Reaction steps:
1. a phosphate monoester + H2O => an alcohol + phosphate (EC 3.1.3.2; ACID-PHOSPHATASE-RXN)
   enzyme: acid phosphatase, encoded by Zm00021ab010450, Zm00021ab010460, Zm00021ab015830, Zm00021ab039530, Zm00021ab049490, Zm00021ab054060, Zm00021ab153090, Zm00021ab156390, Zm00021ab204360, Zm00021ab204410, Zm00021ab205050, Zm00021ab205060, Zm00021ab243140, Zm00021ab274450, Zm00021ab281770, Zm00021ab287800, Zm00021ab287810, Zm00021ab302220, Zm00021ab336480, Zm00021ab345590, Zm00021ab352910, Zm00021ab356760, Zm00021ab367910, Zm00021ab383900, Zm00021ab389120, Zm00021ab393230, Zm00021ab414080, Zm00021ab414130, Zm00021ab414300, Zm00021ab418530, Zm00021ab430010

Genes (31): Zm00021ab010450, Zm00021ab010460, Zm00021ab015830, Zm00021ab039530, Zm00021ab049490, Zm00021ab054060, Zm00021ab153090, Zm00021ab156390, Zm00021ab204360, Zm00021ab204410, Zm00021ab205050, Zm00021ab205060, Zm00021ab243140, Zm00021ab274450, Zm00021ab281770, Zm00021ab287800, Zm00021ab287810, Zm00021ab302220, Zm00021ab336480, Zm00021ab345590, Zm00021ab352910, Zm00021ab356760, Zm00021ab367910, Zm00021ab383900, Zm00021ab389120, Zm00021ab393230, Zm00021ab414080, Zm00021ab414130, Zm00021ab414300, Zm00021ab418530, Zm00021ab430010

Identifier: PWY-6348
Pathway class: Phosphorus Compound Metabolism
Evidence in the reference record: computational

Summary (from the reference record of this pathway):
General Background Plant growth and development requires macro and micronutrients, some of which are available only from external sources like the soil in which they grow. Phosphorous is one such essential macronutrient, it is usually absorbed and utilized by the plants in the form of phosphate (also known as inorganic phosphate, or Pi) [PMID 18713395]. Many soils are deficient in phosphate, leading to phosphate starvation for plants growing in them. Plants develop several strategies to overcome phosphate limitation, including morphological, biochemical and physiological responses to enhance the acquisition of this vital macronutrient. These combined responses enhance the chances of plants to survive the prospects of phosphate starvation. Due to continous leaching, ancient soils are known to become limited in the availability of phosphate. Once absorbed, the phosphate is utilized inside the cells at optimum cellular concentration for the various developmental and biochemical processes. Phosphate acquisition is a complicated process and has various modified routes. The phosphate homeostasis is maintained by acquisition, limited consumption and effective recycling, when the supply and demand is not equitable. The molecular basis for these strategies is being studied in a number of species [PMID 19168668]. The Gulf Ryegrass is an ideal model plant as it hyperaccumulates phosphate utilizing multiple acquisition and mobilization systems under varying phosphate regimes [PMID 1882180]. In some plants the chief enzymes that partcipate in the transport and recycling of phosphate are developmentally regulated [PMID 12021284]. About This Pathway The Purple Acid Phosphatases (PAP's) are said to play a role in phosphate salvaging when cells are depleted or starved of phosphate and under oxidative stress. Thus PAP's are crucial for the cellular metabolism and energy transduction processes. PAP's have also been isolated from mammalian and fungal sources, although the physiological function of these enzymes has yet to be established [PMID 10510276]. Genes encoding such enzymes are also present in some bacteria, including cyanobacteria, but their role is not clear. It has been suggested that they prevent damage caused by generated by invaded host cells (mycobacteria) or by the light-harvesting complex (cyanobacteria) [PMID 11024303]. However, the enzyme of Burkholderia cenocepacia J2315 is induced by lack of phosphate and excreted from the cell, suggesting it may be involved in phosphate acquisition [PMID 19376213]. The PAP enzymes may exist in two forms: the inactive purple form, where the redox-active iron is in the ferric state, and the active pink form, where the iron is reduced to the ferrous state.The PAP's are expressed in a tissue specific manner and often exist as isozymes [PMID 16244908, 15375722]. The isozymes exhibit variation in molecular structure, substrate specficity and localization. Some PAP's, such as alkaline peroxidase / purple acid phosphatase from Solanum lycopersicum, are multifunctional enzymes that have both a purple acid phosphatase and an alkaline peroxidase function. These enzymes are hypothesized to function in the production of reactive oxygen species (ROS) [PMID 12473124]. The phosphatase and oxygen radical-generating activities of PAP's are functionally independent, similar to those of mammalian PAP [PMID 11890682].
